TRNA-queuosine biosynthesis in Aureibaculum algae

Class: tRNA modification. Proteins placed by automatic annotation (unreviewed entries).

Member: tRNA-guanosine(34) preQ1 transglycosylase (EC 2.4.2.29). Genes: tgt (FF125_13840, A0A5B7TRS4)
  7-aminomethyl-7-carbaguanine + guanosine(34) in tRNA = 7-aminomethyl-7-carbaguanosine(34) in tRNA + guanine [RHEA:24104]
Member: S-adenosylmethionine:tRNA ribosyltransferase-isomerase (EC 2.4.99.17). Genes: queA (FF125_20470, A0A5B7TZF2)
  7-aminomethyl-7-carbaguanosine(34) in tRNA + S-adenosyl-L-methionine = epoxyqueuosine(34) in tRNA + adenine + L-methionine + 2 H(+) [RHEA:32155]
Member: epoxyqueuosine reductase (EC 1.17.99.6). Genes: queG (FF125_03430, A0A5B7U0G1)
  epoxyqueuosine(34) in tRNA + AH2 = queuosine(34) in tRNA + A + H2O [RHEA:32159]
